L-proline degradation into L-glutamate in Niveispirillum cyanobacteriorum

Class: Amino-acid degradation. Proteins placed by automatic annotation (unreviewed entries).

Sub-pathway: L-glutamate from L-proline
Step 2 of 2: L-glutamate gamma-semialdehyde dehydrogenase (EC 1.2.1.88); proline dehydrogenase (EC 1.5.5.2). Genes: C0V82_00185 (A0A2K9N6W7)
  L-glutamate 5-semialdehyde + NAD(+) + H2O = L-glutamate + NADH + 2 H(+) [RHEA:30235]
  L-proline + a quinone = (S)-1-pyrroline-5-carboxylate + a quinol + H(+) [RHEA:23784]
